Organism: Shewanella oneidensis MR-1
Source: SONE211586Cyc 22.5 (computationally predicted pathway/genome database)

Reactions in order:
1. n S0 + HS- => a polysulfide + H+ (spontaneous)
2. a polysulfide + H2 => hydrogen sulfide + a polysulfide (EC 1.12.98.4)
   enzyme: sulfur reductase FeS subunit PhsB, encoded by phsB (SO_4061); located in cytosol
   enzyme: sulfur reductase molybdoperterin-binding subunit PhsA, encoded by phsA (SO_4062)

Genes (2): phsB, phsA

This is the pathway sulfur reduction II (via polysulfide)

Identifier: PWY-5364
Synonyms: polysulfide respiration; polysulphide respiration
Pathway class: Sulfur Reduction
Evidence: computational
